Cellular senescence - Pteropus alecto (black flying fox)
KEGG pathway pale04218
Organism: Pteropus alecto (black flying fox) (Eukaryotes > Animals > Mammals > Chiroptera)
Projected from a reference pathway through KEGG orthologs, so not all of it need apply to this organism.
Class: Cellular Processes > Cell growth and death

Cellular senescence is a state of irreversible cellular arrest and can be triggered by a number of factors, such as telomere shortening, oncogene activation, irradiation, DNA damage and oxidative stress. It is characterized by enlarged flattened morphology, senescence-associated beta-galactosidase (SA-b-gal) activity, secretion of inflammatory cytokines, growth factors and matrix metalloproteinases, as part of the senescence-associated secretory phenotype (SASP). Cellular senescence is functionally associated with many biological processes including aging, tumor suppression, placental biology, embryonic development, and wound healing.

Interactions and regulation (reference wiring, genes placed by orthology):
* Key: -> activation, -| inhibition, => induced expression, =| repressed expression, --- binding, -+- dissociation, ..> indirect effect, -/- lost interaction, ... state change.
* TGFB1/TGFB2/TGFB3 -> TGFBR1/TGFBR2
* TGFBR1/TGFBR2 -> SMAD2/SMAD3
* SMAD2/SMAD3 => CDKN2B
* CDKN2B -| the complex of CDK4/CDK6 + CCND1/CCND2/CCND3
* the complex of CDK4/CDK6 + CCND1/CCND2/CCND3 -| RB1/RBL1/RBL2 (phosphorylation)
* RB1/RBL1/RBL2 -| E2F1 group (E2F1, E2F2, E2F3, E2F5, E2F4)
* E2F1 group => MYBL2; FOXM1
* MYBL2 --- LIN9 group (LIN9, LIN37, LIN52, LIN54, RBBP4)
* FOXM1 --- LIN9 group
* CDK4/CDK6 --- CCND1/CCND2/CCND3
* PIK3CA group (PIK3CA, PIK3CB, PIK3CD, PIK3R1, PIK3R2, 102891637 [PIK3R1_2_3]) -| FOXO1/FOXO3 (indirect effect)
* FOXO1/FOXO3 --- SMAD2/SMAD3
* 102885874 [MHC1]/102887544 [MHC1]/102898809 [MHC1] => CDKN1A (indirect effect)
* CDKN1A -| the complex of CDK2 + CCNE2/CCNE1
* the complex of CDK2 + CCNE2/CCNE1 -| RB1/RBL1/RBL2 (phosphorylation)
* SIRT1 -| FOXO3
* FOXO3 => CDKN1A
* CDKN1A -| the complex of CDK2 + CCNA1/CCNA2; the complex of CDK2 + CCNE2/CCNE1; the complex of CDK4/CDK6 + CCND1/CCND2/CCND3
* the complex of CDK4/CDK6 + CCND1/CCND2/CCND3 -| RB1/RBL1/RBL2 (phosphorylation)
* the complex of CDK2 + CCNE2/CCNE1 -| RB1/RBL1/RBL2 (phosphorylation)
* the complex of CDK2 + CCNA1/CCNA2 -> MYBL2 (phosphorylation)
* PTEN -| Phosphatidylinositol-3,4,5-trisphosphate
* Phosphatidylinositol-3,4,5-trisphosphate -> AKT1/AKT3/AKT2
* AKT1/AKT3/AKT2 -| FOXO3; TSC1/TSC2 (phosphorylation)
* TSC1/TSC2 -| RHEB
* RHEB -> MTOR
* MTOR -> TP53 (indirect effect)
* TP53 => CDKN1A
* the complex of SMAD2/SMAD3 + FOXO1/FOXO3 => CDKN1A
* CDK2 --- CCNE2/CCNE1
* KRAS group (KRAS, NRAS, RRAS, RRAS2, MRAS, HRAS) -> PIK3CA group; RASSF5; RAF1; 102896422 [CDKN2A]
* KRAS group -> Hydroxyl radical/Hydrogen peroxide
* PIK3CA group -> Phosphatidylinositol-3,4,5-trisphosphate
* RASSF5 -> HIPK4 group (HIPK4, HIPK3, HIPK1, 102881116 [HIPK], 107195574 [HIPK]); PPP1CA/PPP1CB/PPP1CC
* HIPK4 group -> TP53 (phosphorylation)
* PPP1CA/PPP1CB/PPP1CC -> RB1/RBL1/RBL2 (dephosphorylation)
* RAF1 -> MAP2K1/MAP2K2 (phosphorylation)
* MAP2K1/MAP2K2 -> MAPK1/MAPK3 (phosphorylation)
* MAPK1/MAPK3 -> ETS1; MAPK14 group (MAPK14, MAPK11, MAPK12, MAPK13) (phosphorylation)
* ETS1 => 102896422 [CDKN2A]
* 102896422 [CDKN2A] -| the complex of CDK4/CDK6 + CCND1/CCND2/CCND3
* MAPK14 group -> TP53; 102896422 [CDKN2A] (phosphorylation)
* TP53 -> GADD45A/GADD45G/GADD45B
* GADD45A/GADD45G/GADD45B -| the complex of CDK1 + CCNB1/CCNB2/CCNB3
* 102896422 [CDKN2A] -| MDM2
* MDM2 -| TP53
* Hydroxyl radical/Hydrogen peroxide -> MAP2K3/MAP2K6
* MAP2K3/MAP2K6 -> MAPK14 group (phosphorylation)
* MYC -> 102896422 [CDKN2A]
* the complex of RASSF5 + FBXW11/BTRC -| MDM2
* the complex of MRE11 + RAD50 + NBN --- RAD50
* the complex of MRE11 + RAD50 + NBN -> ATM (phosphorylation)
* ATM -| SQSTM1
* ATM -> CHEK2 (phosphorylation)
* CHEK2 -> TP53 (phosphorylation)
* SQSTM1 -| GATA4
* GATA4 => TRAF3IP2; IL1A
* IL1A -> NFKB1/RELA (indirect effect)
* TRAF3IP2 -> NFKB1/RELA (indirect effect)
* the complex of RAD9A/RAD9B + RAD1 + HUS1 --- RAD1
* the complex of RAD9A/RAD9B + RAD1 + HUS1 -> ATR (phosphorylation)
* ATR -> CHEK1 (phosphorylation)
* ATR -| SQSTM1
* CHEK1 -> TP53 (phosphorylation)
* CHEK1 -| CDC25A (phosphorylation)
* CDC25A -> the complex of CDK1 + CCNB1/CCNB2/CCNB3; the complex of CDK2 + CCNE2/CCNE1; the complex of CDK4/CDK6 + CCND1/CCND2/CCND3
* the complex of CDK2 + CCNE2/CCNE1 -| RB1/RBL1/RBL2 (phosphorylation)
* the complex of CDK4/CDK6 + CCND1/CCND2/CCND3 -| RB1/RBL1/RBL2 (phosphorylation)
* SIRT1 -| TP53
* CDK2 --- CCNA1/CCNA2
* CDK1 --- CCNB1/CCNB2/CCNB3
* Sirolimus -| MTOR
* MTOR -| EIF4EBP1 (phosphorylation)
* MAPKAPK2 -| ZFP36L2/ZFP36L1 (phosphorylation)
* Calcium cation -> CALM2 group (CALM2, CALM3, CALM1, CALML6, CALML4, 102891673 [CALM], 102881744 [CALM]); CAPN1/CAPN2
* CAPN1/CAPN2 -> IL1A
* CALM2 group -> PPP3CA group (PPP3CA, PPP3CB, PPP3CC, PPP3R1, PPP3R2)
* PPP3CA group -> NFATC1 group (NFATC1, NFATC2, NFATC3, NFATC4) (dephosphorylation)
* SLC25A31 group (SLC25A31, SLC25A4, SLC25A6, SLC25A5, 102885895 [SLC25A4S]) --- the complex of SLC25A31 group + VDAC1/VDAC2/VDAC3 + PPID

Genes:
* TGFB1 (102884154): transforming growth factor beta-1 [K13375]
* TGFB2 (102881295): transforming growth factor beta-2 isoform X2 [K13376]
* TGFB3 (102893304): transforming growth factor beta-3 [K13377]
* TGFBR1 (102880759): TGF-beta receptor type-1 isoform X2 [K04674; EC 2.7.11.30]
* TGFBR2 (102889618): TGF-beta receptor type-2 isoform X1 [K04388; EC 2.7.11.30]
* SMAD2 (102893928): mothers against decapentaplegic homolog 2 [K04500]
* SMAD3 (102895268): mothers against decapentaplegic homolog 3 [K23605]
* CDKN2B (102893142): cyclin-dependent kinase 4 inhibitor B [K04685]
* CDK4 (102894222): cyclin-dependent kinase 4 [K02089; EC 2.7.11.22]
* CDK6 (102896272): cyclin-dependent kinase 6 [K02091; EC 2.7.11.22]
* CCND1 (102885330): G1/S-specific cyclin-D1 [K04503]
* CCND2 (102892640): G1/S-specific cyclin-D2 [K10151]
* CCND3 (102881884): G1/S-specific cyclin-D3 [K10152]
* RB1 (102893019): retinoblastoma-associated protein [K06618]
* RBL1 (102890110): retinoblastoma-like protein 1 isoform X1 [K04681]
* RBL2 (102882545): retinoblastoma-like protein 2 [K16332]
* E2F1 (102895276): transcription factor E2F1 [K17454]
* E2F2 (102884459): transcription factor E2F2 isoform X1 [K09389]
* E2F3 (102887239): transcription factor E2F3 isoform X1 [K06620]
* E2F5 (102895200): transcription factor E2F5 [K04682]
* E2F4 (102894891): transcription factor E2F4 isoform X2 [K04682]
* PIK3CA (102889227): phosphatidylinositol 4,5-bisphosphate 3-kinase catalytic subunit alpha isoform [K00922; EC 2.7.1.153]
* PIK3CB (102880320): phosphatidylinositol 4,5-bisphosphate 3-kinase catalytic subunit beta isoform [K00922; EC 2.7.1.153]
* PIK3CD (102889576): LOW QUALITY PROTEIN: phosphatidylinositol 4,5-bisphosphate 3-kinase catalytic subunit delta isoform [K00922; EC 2.7.1.153]
* PIK3R1 (102879163): phosphatidylinositol 3-kinase regulatory subunit alpha isoform X1 [K02649]
* 102891637: phosphoinositide-3-kinase regulatory subunit alpha/beta/delta [K02649]
* PIK3R2 (102879453): phosphatidylinositol 3-kinase regulatory subunit beta [K02649]
* FOXO1 (102892244): forkhead box protein O1 [K07201]
* FOXO3 (102890472): forkhead box protein O3 [K09408]
* CDKN1A (102894049): cyclin-dependent kinase inhibitor 1 [K06625]
* CDK2 (102893397): cyclin-dependent kinase 2 isoform X1 [K02206; EC 2.7.11.22]
* CCNE2 (102882411): G1/S-specific cyclin-E2 isoform X1 [K06626]
* CCNE1 (102882260): LOW QUALITY PROTEIN: G1/S-specific cyclin-E1 [K06626]
* 102885874: HLA class I histocompatibility antigen, B-48 alpha chain-like [K06751]
* 102887544: H-2 class I histocompatibility antigen, Q10 alpha chain isoform X2 [K06751]
* 102898809: LOW QUALITY PROTEIN: HLA class I histocompatibility antigen, alpha chain G-like [K06751]
* KRAS (102895590): GTPase KRas isoform X1 [K07827]
* NRAS (102885950): GTPase NRas isoform X2 [K07828]
* RRAS (102881941): ras-related protein R-Ras [K07829]
* RRAS2 (102881508): ras-related protein R-Ras2 [K07830]
* MRAS (102879891): ras-related protein M-Ras [K07831]
* HRAS (102896270): GTPase HRas isoform X3 [K02833]
* AKT1 (102885144): RAC-alpha serine/threonine-protein kinase isoform X1 [K04456; EC 2.7.11.1]
* AKT3 (102879337): RAC-gamma serine/threonine-protein kinase isoform X1 [K04456; EC 2.7.11.1]
* AKT2 (102898305): LOW QUALITY PROTEIN: RAC-beta serine/threonine-protein kinase [K04456; EC 2.7.11.1]
* TSC1 (102878835): LOW QUALITY PROTEIN: hamartin [K07206]
* TSC2 (102898762): tuberin isoform X11 [K07207]
* RHEB (102889101): GTP-binding protein Rheb [K07208]
* MTOR (102885092): serine/threonine-protein kinase mTOR [K07203; EC 2.7.11.1]
* PTEN (102881949): phosphatidylinositol 3,4,5-trisphosphate 3-phosphatase and dual-specificity protein phosphatase PTEN isoform X1 [K01110; EC 3.1.3.16, 3.1.3.48, 3.1.3.67]
* SIRT1 (102880351): NAD-dependent protein deacetylase sirtuin-1 isoform X1 [K11411; EC 2.3.1.286]
* CCNA1 (102890664): cyclin-A1 [K06627]
* CCNA2 (102894080): cyclin-A2 [K06627]
* MYBL2 (102879195): myb-related protein B [K21769]
* LIN9 (102889326): protein lin-9 homolog [K21773]
* LIN37 (102897155): protein lin-37 homolog isoform X2 [K21774]
* LIN52 (102886798): protein lin-52 homolog isoform X3 [K21775]
* LIN54 (102889635): protein lin-54 homolog isoform X1 [K21776]
* RBBP4 (102888702): histone-binding protein RBBP4 isoform X1 [K10752]
* FOXM1 (102896650): forkhead box protein M1 isoform X6 [K09406]
* MYC (102895524): myc proto-oncogene protein [K04377]
* 102896422: cyclin-dependent kinase inhibitor 2A [K06621]
* MDM2 (102884281): E3 ubiquitin-protein ligase Mdm2 [K06643; EC 2.3.2.27]
* TP53 (102889604): cellular tumor antigen p53 [K04451]
* RASSF5 (102888616): ras association domain-containing protein 5 isoform X2 [K08015]
* FBXW11 (102893556): F-box/WD repeat-containing protein 11 isoform X6 [K03362]
* BTRC (102895058): F-box/WD repeat-containing protein 1A isoform X3 [K03362]
* HIPK4 (102878368): homeodomain-interacting protein kinase 4 [K08826; EC 2.7.11.1]
* HIPK3 (102881006): homeodomain-interacting protein kinase 3 isoform X1 [K08826; EC 2.7.11.1]
* HIPK1 (102884013): homeodomain-interacting protein kinase 1 isoform X2 [K08826; EC 2.7.11.1]
* 102881116: homeodomain-interacting protein kinase 2 [K08826; EC 2.7.11.1]
* 107195574: homeodomain-interacting protein kinase 2 [K08826; EC 2.7.11.1]
* PPP1CA (102892254): serine/threonine-protein phosphatase PP1-alpha catalytic subunit [K06269; EC 3.1.3.16]
* PPP1CB (102881448): serine/threonine-protein phosphatase PP1-beta catalytic subunit [K06269; EC 3.1.3.16]
* PPP1CC (102887827): serine/threonine-protein phosphatase PP1-gamma catalytic subunit [K06269; EC 3.1.3.16]
* RAF1 (102893439): RAF proto-oncogene serine/threonine-protein kinase isoform X1 [K04366; EC 2.7.11.1]
* MAP2K1 (102897122): dual specificity mitogen-activated protein kinase kinase 1 isoform X1 [K04368; EC 2.7.12.2]
* MAP2K2 (102879034): dual specificity mitogen-activated protein kinase kinase 2 [K04369; EC 2.7.12.2]
* MAPK1 (102895390): mitogen-activated protein kinase 1 [K04371; EC 2.7.11.24]
* MAPK3 (102885749): mitogen-activated protein kinase 3 [K04371; EC 2.7.11.24]
* ETS1 (102893422): protein C-ets-1 [K02678]
* MAP2K3 (102886389): dual specificity mitogen-activated protein kinase kinase 3 isoform X1 [K04432; EC 2.7.12.2]
* MAP2K6 (102888822): dual specificity mitogen-activated protein kinase kinase 6 [K04433; EC 2.7.12.2]
* MAPK14 (102895900): mitogen-activated protein kinase 14 isoform X1 [K04441; EC 2.7.11.24]
* MAPK11 (102888602): mitogen-activated protein kinase 11 isoform X1 [K04441; EC 2.7.11.24]
* MAPK12 (102888845): mitogen-activated protein kinase 12 isoform X1 [K04441; EC 2.7.11.24]
* MAPK13 (102877720): mitogen-activated protein kinase 13 [K04441; EC 2.7.11.24]
* GADD45A (102886440): growth arrest and DNA damage-inducible protein GADD45 alpha [K04402]
* GADD45G (102878191): growth arrest and DNA damage-inducible protein GADD45 gamma [K04402]
* GADD45B (102885790): growth arrest and DNA damage-inducible protein GADD45 beta [K04402]
* CDK1 (102885939): cyclin-dependent kinase 1 [K02087; EC 2.7.11.22, 2.7.11.23]
* CCNB1 (102880158): G2/mitotic-specific cyclin-B1 [K05868]
* CCNB2 (102892539): G2/mitotic-specific cyclin-B2 isoform X1 [K21770]
* CCNB3 (102891938): G2/mitotic-specific cyclin-B3 isoform X2 [K21771]
* MRE11 (102878053): double-strand break repair protein MRE11 isoform X1 [K10865]
* RAD50 (102890531): DNA repair protein RAD50 isoform X1 [K10866; EC 3.6.-.-]
* NBN (102881755): nibrin isoform X1 [K10867]
* ATM (102898588): serine-protein kinase ATM isoform X1 [K04728; EC 2.7.11.1]
* CHEK2 (102882358): LOW QUALITY PROTEIN: serine/threonine-protein kinase Chk2 [K06641; EC 2.7.11.1]
* RAD9A (102892509): cell cycle checkpoint control protein RAD9A isoform X1 [K10994; EC 3.1.11.2]
* RAD9B (102879901): cell cycle checkpoint control protein RAD9B [K10995]
* RAD1 (102888105): cell cycle checkpoint protein RAD1 [K02830; EC 3.1.11.2]
* HUS1 (102887750): checkpoint protein HUS1 isoform X3 [K10903]
* ATR (102889339): LOW QUALITY PROTEIN: serine/threonine-protein kinase ATR [K06640; EC 2.7.11.1]
* CHEK1 (102882405): serine/threonine-protein kinase Chk1 [K02216; EC 2.7.11.1]
* CDC25A (102897196): M-phase inducer phosphatase 1 isoform X1 [K06645; EC 3.1.3.48]
* SQSTM1 (102891735): LOW QUALITY PROTEIN: sequestosome-1 [K14381]
* GATA4 (102882528): transcription factor GATA-4 [K09183]
* TRAF3IP2 (102896596): adapter protein CIKS isoform X1 [K21124]
* NFKB1 (102880692): nuclear factor NF-kappa-B p105 subunit isoform X1 [K02580]
* RELA (102878395): transcription factor p65 [K04735]
* IL1A (102892998): interleukin-1 alpha [K04383]
* IL6 (102895746): interleukin-6 [K05405]
* CXCL8 (102892534): interleukin-8 [K10030]
* IGFBP3 (102891216): insulin-like growth factor-binding protein 3 [K10138]
* SERPINE1 (102880028): plasminogen activator inhibitor 1 [K03982]
* EIF4EBP1 (102881655): eukaryotic translation initiation factor 4E-binding protein 1 [K07205]
* MAPKAPK2 (102887540): MAP kinase-activated protein kinase 2 isoform X4 [K04443; EC 2.7.11.1]
* ZFP36L2 (102878888): mRNA decay activator protein ZFP36L2 [K18753]
* ZFP36L1 (102887510): mRNA decay activator protein ZFP36L1 [K18753]
* CACNA1D (102888351): voltage-dependent L-type calcium channel subunit alpha-1D [K04851]
* TRPV4 (102885612): transient receptor potential cation channel subfamily V member 4 [K04973]
* TRPM7 (102884616): LOW QUALITY PROTEIN: transient receptor potential cation channel subfamily M member 7 [K04982; EC 2.7.11.1]
* CAPN1 (102891365): calpain-1 catalytic subunit [K01367; EC 3.4.22.52]
* CAPN2 (102897695): calpain-2 catalytic subunit isoform X2 [K03853; EC 3.4.22.53]
* CALM2 (102894226): calmodulin-2 isoform X1 [K02183]
* CALM3 (102897273): calmodulin-3 [K02183]
* CALM1 (102886058): calmodulin-1 [K02183]
* CALML6 (102884196): calmodulin-like protein 6 [K02183]
* 102891673: calmodulin-like [K02183]
* CALML4 (102893109): LOW QUALITY PROTEIN: calmodulin-like protein 4 [K02183]
* 102881744: calmodulin-like [K02183]
* PPP3CA (102880029): serine/threonine-protein phosphatase 2B catalytic subunit alpha isoform isoform X1 [K04348; EC 3.1.3.16]
* PPP3CB (102883156): serine/threonine-protein phosphatase 2B catalytic subunit beta isoform isoform X1 [K04348; EC 3.1.3.16]
* PPP3CC (102898473): serine/threonine-protein phosphatase 2B catalytic subunit gamma isoform isoform X1 [K04348; EC 3.1.3.16]
* PPP3R1 (102894471): calcineurin subunit B type 1 [K06268]
* PPP3R2 (102895490): calcineurin subunit B type 2 [K06268]
* NFATC1 (102880857): nuclear factor of activated T-cells, cytoplasmic 1 isoform X1 [K04446]
* NFATC2 (102886274): nuclear factor of activated T-cells, cytoplasmic 2 isoform X1 [K17332]
* NFATC3 (102884312): LOW QUALITY PROTEIN: nuclear factor of activated T-cells, cytoplasmic 3 [K17333]
* NFATC4 (102888827): nuclear factor of activated T-cells, cytoplasmic 4 [K17334]
* ITPR1 (102894982): inositol 1,4,5-trisphosphate receptor type 1 [K04958]
* ITPR2 (102896356): inositol 1,4,5-trisphosphate receptor type 2 isoform X1 [K04959]
* ITPR3 (102881783): inositol 1,4,5-trisphosphate receptor type 3 [K04960]
* SLC25A31 (102897294): ADP/ATP translocase 4 [K05863]
* SLC25A4 (102878001): ADP/ATP translocase 1 [K05863]
* SLC25A6 (102896364): ADP/ATP translocase 3 [K05863]
* SLC25A5 (102896575): ADP/ATP translocase 2 [K05863]
* 102885895: solute carrier family 25 (mitochondrial adenine nucleotide translocator), member 4/5/6/31 [K05863]
* PPID (102892937): peptidyl-prolyl cis-trans isomerase D [K05864; EC 5.2.1.8]
* VDAC1 (102887036): voltage-dependent anion-selective channel protein 1 [K05862]
* VDAC2 (102898192): voltage-dependent anion-selective channel protein 2 [K15040]
* VDAC3 (102892527): voltage-dependent anion-selective channel protein 3 isoform X1 [K15041]
* MCU (102896287): calcium uniporter protein, mitochondrial [K20858]

Compounds on the reference map, across all species:
Hydrogen peroxide; Calcium cation; Phosphatidylinositol-3,4,5-trisphosphate; Sirolimus; Hydroxyl radical

Related pathways:
* Calcium signaling pathway; FoxO signaling pathway; Cell cycle; p53 signaling pathway; mTOR signaling pathway
